Organism: Mus musculus (translated from human by orthology)
Evidence: text mining, prediction, high-throughput screens or automatic expansion of pathway diagrams; not curated as such by hand

Text-mined or predicted regulation:
E2f4 (Transcription factor E2F4) regulates transcription of [this gene product] [HTRIdb, PAZAR, DoRothEA confidence D; PMID 17531812]
Zbtb4 (Zinc finger and BTB domain-containing protein 4) induces transcription of [this gene product] [ExTRI; PMID 20144594]
Transcription factors without a cited paper, each regulates transcription of [this gene product]: Bcl3, Gtf2b, Max, Smarca4, Tbp [ENCODE-proximal]; Brf2 [ReMap, DoRothEA confidence D]; Cebpa, Ctcf, Egr1, Ets1, Foxp1, Gata3, Stat1, Vdr [PAZAR, DoRothEA confidence D]; Irf1 [ENCODE-proximal, ReMap, DoRothEA confidence D]

Target: Rps12
Identifier: P63323
Protein name: Small ribosomal subunit protein eS12